Organism: Danio rerio

Receptors in cell-cell communication lists:
robo3: listed by ConnectomeDB2025; inferred from the human pair; PMID 26586761

Ligand: nell2a
Protein name: Protein kinase C-binding protein NELL2a